Sec pathway in Paracidovorax avenae ATCC 19860

Genome GCF_000176855.2 (Betaproteobacteria); 8 of 9 orthologous groups present.

- SecA, Preprotein translocase subunit SecA (COG0653): ACAV_RS17855 (WP_013595986.1, 922 aa)
- SecB, Preprotein translocase subunit SecB (COG1952): ACAV_RS18645 (WP_013596133.1, 152 aa)
- SecE, Preprotein translocase subunit SecE (COG0690): ACAV_RS22100 (WP_013596803.1, 128 aa)
- SecG, Protein translocase subunit SecG (COG1314): ACAV_RS06265 (WP_013593733.1, 129 aa)
- SecY, Preprotein translocase subunit SecY (COG0201): ACAV_RS02880 (WP_013593078.1, 439 aa)
- Srp, Signal recognition particle GTPase Srp/Ffh (COG0541): ACAV_RS03900 (WP_013593275.1, 459 aa)
- FtsY, Signal recognition particle GTPase FtsY (COG0552): ACAV_RS18735 (WP_013596150.1, 431 aa)
- YidC, Membrane protein insertase Oxa1/YidC/SpoIIIJ (COG0706): ACAV_RS23740 (WP_013597123.1, 566 aa)
Not found in this genome: Oxa1 (COG1422)
